Organism: Natronorubrum halalkaliphilum. Proteins placed by automatic annotation (unreviewed entries).

Sub-pathway: D-ribose 5-phosphate from D-ribulose 5-phosphate (non-oxidative stage)
Step 1 of 1: ribose-5-phosphate isomerase (EC 5.3.1.6). Genes: rpiA (GS429_05760, A0A6B0VJ63)
  aldehydo-D-ribose 5-phosphate = D-ribulose 5-phosphate [RHEA:14657]

Sub-pathway: D-ribulose 5-phosphate from D-glucose 6-phosphate (oxidative stage)
Step 1 of 3: glucose-6-phosphate dehydrogenase [NAD(P)(+)] (EC 1.1.1.363). Genes: GS429_15350 (A0A6B0VQG7)
  D-glucose 6-phosphate + NAD(+) = 6-phospho-D-glucono-1,5-lactone + NADH + H(+) [RHEA:38215]

Not placed at a step:
Member: phosphogluconate dehydrogenase (NAD(+)-dependent, decarboxylating) (EC 1.1.1.343). Genes: gnd (GS429_21255, A0A6B0VT68)
  6-phospho-D-gluconate + NAD(+) = D-ribulose 5-phosphate + CO2 + NADH [RHEA:33023]

Pathway: pentose phosphate pathway (carbohydrate degradation) in Natronorubrum halalkaliphilum.
